Methylamine degradation in Paenibacillus elgii

Class: One-carbon metabolism. Proteins placed by automatic annotation (unreviewed entries).

Other members. Genes: AV654_13400 (A0A161SGB5)
